A KEGG organism pathway
Organism: Pseudomonas imrae (Prokaryotes > Bacteria > other Gammaproteobacteria > Pseudomonas)
Genes are placed on KEGG's reference pathway by orthology. The organism may not use every step.
Only part of this genome's gene assignments is listed here.

Reaction sequence 1 (genes listed for only part of it):
(1) D-Ribulose 5-phosphate <=> D-Arabinose 5-phosphate. Reaction R01530.
(2) D-Arabinose 5-phosphate => 3-Deoxy-D-manno-octulosonate 8-phosphate. 3-Deoxy-D-manno-octulosonate 8-phosphate + Orthophosphate <=> Phosphoenolpyruvate + D-Arabinose 5-phosphate + H2O (R03254, EC 2.5.1.55). Catalysed by 2-dehydro-3-deoxyphosphooctonate aldolase (KDO 8-P synthase): kdsA (OQ460_19350).
(3) 3-Deoxy-D-manno-octulosonate 8-phosphate => 3-Deoxy-D-manno-octulosonate. Reaction R03350.
(4) 3-Deoxy-D-manno-octulosonate => CMP-3-deoxy-D-manno-octulosonate. CTP + 3-Deoxy-D-manno-octulosonate <=> Diphosphate + CMP-3-deoxy-D-manno-octulosonate (R03351, EC 2.7.7.38). Catalysed by 3-deoxy-manno-octulosonate cytidylyltransferase (CMP-KDO synthetase): kdsB (OQ460_07750).

Reaction sequence 2 (genes listed for only part of it):
(1) Sedoheptulose 7-phosphate => D-glycero-beta-D-manno-Heptose 7-phosphate. Reaction R05645.
(2) D-glycero-beta-D-manno-Heptose 7-phosphate => D-glycero-beta-D-manno-Heptose 1,7-bisphosphate. ATP + D-glycero-beta-D-manno-Heptose 7-phosphate <=> ADP + D-glycero-beta-D-manno-Heptose 1,7-bisphosphate (R05646, EC 2.7.1.167). Catalysed by D-beta-D-heptose 7-phosphate kinase / D-beta-D-heptose 1-phosphate adenosyltransferase: hldE (OQ460_03215).
(3) D-glycero-beta-D-manno-Heptose 1,7-bisphosphate => D-glycero-beta-D-manno-Heptose 1-phosphate. D-glycero-beta-D-manno-Heptose 1,7-bisphosphate + H2O <=> D-glycero-beta-D-manno-Heptose 1-phosphate + Orthophosphate (R05647, EC 3.1.3.82). Catalysed by D-glycero-D-manno-heptose 1,7-bisphosphate phosphatase: gmhB (OQ460_00890).
(4) D-glycero-beta-D-manno-Heptose 1-phosphate => ADP-D-glycero-beta-D-manno-heptose. ATP + D-glycero-beta-D-manno-Heptose 1-phosphate <=> Diphosphate + ADP-D-glycero-beta-D-manno-heptose (R05644, EC 2.7.7.70). Catalysed by D-beta-D-heptose 7-phosphate kinase / D-beta-D-heptose 1-phosphate adenosyltransferase: hldE.
(5) ADP-D-glycero-beta-D-manno-heptose => ADP-L-glycero-beta-D-manno-heptose. Reaction R05176.

Further reactions:
  UDP-L-Ara4FN => Undecaprenyl phosphate alpha-L-Ara4FN. UDP-L-Ara4FN + di-trans,poly-cis-Undecaprenyl phosphate <=> Undecaprenyl phosphate alpha-L-Ara4FN + UDP (R07661, EC 2.4.2.53). Catalysed by undecaprenyl-phosphate 4-deoxy-4-formamido-L-arabinose transferase: arnC (OQ460_12645).
  dTDP-glucose => dTDP-4-oxo-6-deoxy-D-glucose. dTDP-glucose <=> dTDP-4-oxo-6-deoxy-D-glucose + H2O (R06513, EC 4.2.1.46). Catalysed by dTDP-glucose 4,6-dehydratase: rfbB (OQ460_02230).
  D-glycero-alpha-D-manno-Heptose 1,7-bisphosphate => D-glycero-alpha-D-manno-Heptose 1-phosphate. D-glycero-alpha-D-manno-Heptose 1,7-bisphosphate + H2O <=> D-glycero-alpha-D-manno-Heptose 1-phosphate + Orthophosphate (R09771, EC 3.1.3.83). Catalysed by D-glycero-D-manno-heptose 1,7-bisphosphate phosphatase: gmhB.
  UDP-N-acetyl-alpha-D-glucosamine <=> UDP-N-acetyl-D-mannosamine (R00420, EC 5.1.3.14). Catalysed by UDP-N-acetylglucosamine 2-epimerase (non-hydrolysing): wecB (OQ460_08565).
  D-Glucose 1-phosphate <=> UDP-glucose. UTP + D-Glucose 1-phosphate <=> Diphosphate + UDP-glucose (R00289, EC 2.7.7.9). Catalysed by UTP--glucose-1-phosphate uridylyltransferase: galU (OQ460_13115), galU (OQ460_17300).
  N-Acetyl-alpha-D-glucosamine 1-phosphate => UDP-N-acetyl-alpha-D-glucosamine. UTP + N-Acetyl-alpha-D-glucosamine 1-phosphate <=> Diphosphate + UDP-N-acetyl-alpha-D-glucosamine (R00416, EC 2.7.7.23). Catalysed by bifunctional UDP-N-acetylglucosamine pyrophosphorylase / glucosamine-1-phosphate N-acetyltransferase: glmU (OQ460_00750).

Name of this pathway: O-Antigen nucleotide sugar biosynthesis - Pseudomonas imrae
KEGG pathway pim00541
Class: Metabolism > Glycan biosynthesis and metabolism

Modules complete in this genome:
  CMP-KDO biosynthesis, ribulose-5P => CMP-KDO (M00063)
  dTDP-L-Rha biosynthesis, Glc-1P => dTDP-L-Rha (M00793)
  UDP-ManNAcA biosynthesis, UDP-GlcNAc => UDP-ManNAcA (M01014)
